Mitochondrial fatty acid beta-oxidation in Crocodylus porosus

Class: Lipid metabolism. Proteins placed by automatic annotation (unreviewed entries).

Member: long-chain-acyl-CoA dehydrogenase (EC 1.3.8.8). Genes: ACADL (A0A7M4E2Y4)
  hexanoyl-CoA + oxidized [electron-transfer flavoprotein] + H(+) = (2E)-hexenoyl-CoA + reduced [electron-transfer flavoprotein] [RHEA:43464]
  oxidized [electron-transfer flavoprotein] + hexadecanoyl-CoA + H(+) = (2E)-hexadecenoyl-CoA + reduced [electron-transfer flavoprotein] [RHEA:43448]
  tetradecanoyl-CoA + oxidized [electron-transfer flavoprotein] + H(+) = (2E)-tetradecenoyl-CoA + reduced [electron-transfer flavoprotein] [RHEA:47316]
  dodecanoyl-CoA + oxidized [electron-transfer flavoprotein] + H(+) = (2E)-dodecenoyl-CoA + reduced [electron-transfer flavoprotein] [RHEA:47296]
  decanoyl-CoA + oxidized [electron-transfer flavoprotein] + H(+) = (2E)-decenoyl-CoA + reduced [electron-transfer flavoprotein] [RHEA:48176]
  octanoyl-CoA + oxidized [electron-transfer flavoprotein] + H(+) = (2E)-octenoyl-CoA + reduced [electron-transfer flavoprotein] [RHEA:48180]
  octadecanoyl-CoA + oxidized [electron-transfer flavoprotein] + H(+) = (2E)-octadecenoyl-CoA + reduced [electron-transfer flavoprotein] [RHEA:47240]
  eicosanoyl-CoA + oxidized [electron-transfer flavoprotein] + H(+) = (2E)-eicosenoyl-CoA + reduced [electron-transfer flavoprotein] [RHEA:47236]
  oxidized [electron-transfer flavoprotein] + (9Z)-octadecenoyl-CoA + H(+) = (2E,9Z)-octadecadienoyl-CoA + reduced [electron-transfer flavoprotein] [RHEA:47300]
  a long-chain 2,3-saturated fatty acyl-CoA + oxidized [electron-transfer flavoprotein] + H(+) = a long-chain (2E)-enoyl-CoA + reduced [electron-transfer flavoprotein] [RHEA:17721]
  (5Z)-tetradecenoyl-CoA + oxidized [electron-transfer flavoprotein] + H(+) = (2E,5Z)-tetradecadienoyl-CoA + reduced [electron-transfer flavoprotein] [RHEA:47448]
  docosanoyl-CoA + oxidized [electron-transfer flavoprotein] + H(+) = (2E)-docosenoyl-CoA + reduced [electron-transfer flavoprotein] [RHEA:47228]
  tetracosanoyl-CoA + oxidized [electron-transfer flavoprotein] + H(+) = (2E)-tetracosenoyl-CoA + reduced [electron-transfer flavoprotein] [RHEA:47232]
